A KEGG organism pathway
Organism: Haemophilus influenzae 10810 (serotype b) (Prokaryotes > Bacteria > other Gammaproteobacteria > Haemophilus)
The steps and any description are KEGG's general ones. This genome's genes are matched to them by orthology.

Reactions:
  L-Glutamate <=> Ammonia + 2-Oxoglutarate. L-Glutamate + NADP+ + H2O <=> 2-Oxoglutarate + Ammonia + NADPH + H+ (R00248, EC 1.4.1.4). Catalysed by glutamate dehydrogenase (NADP+): HIB_02410.
  L-Glutamate => L-Glutamine. ATP + L-Glutamate + Ammonia <=> ADP + Orthophosphate + L-Glutamine (R00253, EC 6.3.1.2). Catalysed by glutamine synthetase: HIB_09980.
  L-Glutamine => D-Glucosamine 6-phosphate. L-Glutamine + D-Fructose 6-phosphate <=> L-Glutamate + D-Glucosamine 6-phosphate (R00768, EC 2.6.1.16). Catalysed by glutamine---fructose-6-phosphate transaminase (isomerizing): HIB_05380.
  L-Glutamine => 5-Phosphoribosylamine. 5-Phosphoribosylamine + Diphosphate + L-Glutamate <=> L-Glutamine + 5-Phospho-alpha-D-ribose 1-diphosphate + H2O (R01072, EC 2.4.2.14). Catalysed by amidophosphoribosyltransferase: HIB_13650.
  L-Alanine <=> Pyruvate. L-Alanine + 2-Oxoglutarate <=> Pyruvate + L-Glutamate (R00258, EC 2.6.1.2). Catalysed by alanine-synthesizing transaminase: HIB_04030.
  L-Aspartate <=> Oxaloacetate. L-Aspartate + 2-Oxoglutarate <=> Oxaloacetate + L-Glutamate (R00355, EC 2.6.1.1). Catalysed by aspartate aminotransferase: HIB_17970.
  L-Aspartate => L-Asparagine. ATP + L-Aspartate + Ammonia <=> AMP + Diphosphate + L-Asparagine (R00483, EC 6.3.1.1). Catalysed by aspartate--ammonia ligase: HIB_06890.
  L-Asparagine => L-Aspartate. L-Asparagine + H2O <=> L-Aspartate + Ammonia (R00485, EC 3.5.1.1). Catalysed by L-asparaginase: HIB_08770.
  L-Aspartate => Fumarate. L-Aspartate <=> Fumarate + Ammonia (R00490, EC 4.3.1.1). Catalysed by aspartate ammonia-lyase: HIB_06580.
  L-Aspartate => N6-(1,2-Dicarboxyethyl)-AMP. GTP + IMP + L-Aspartate <=> GDP + Orthophosphate + N6-(1,2-Dicarboxyethyl)-AMP (R01135, EC 6.3.4.4). Catalysed by adenylosuccinate synthase: HIB_18120.
  N6-(1,2-Dicarboxyethyl)-AMP => Fumarate. N6-(1,2-Dicarboxyethyl)-AMP <=> Fumarate + AMP (R01083, EC 4.3.2.2). Catalysed by adenylosuccinate lyase: HIB_07680.
  L-Aspartate => N-(L-Arginino)succinate. ATP + L-Citrulline + L-Aspartate <=> AMP + Diphosphate + N-(L-Arginino)succinate (R01954, EC 6.3.4.5). Catalysed by argininosuccinate synthase: HIB_19010.
  N-(L-Arginino)succinate => Fumarate. N-(L-Arginino)succinate <=> Fumarate + L-Arginine (R01086, EC 4.3.2.1). Catalysed by argininosuccinate lyase: HIB_09440.

Compounds on the reference map, across all species:
Ammonia; Pyruvate; L-Glutamate; 2-Oxoglutarate; Oxaloacetate; L-Alanine; Succinate; L-Aspartate; L-Glutamine; Fumarate; L-Asparagine; Citrate; Carbamoyl phosphate; Succinate semialdehyde; 4-Aminobutanoate; D-Glucosamine 6-phosphate; D-Aspartate; N-Carbamoyl-L-aspartate; 2-Oxoglutaramate; N-Acetyl-L-aspartate; 2-Oxosuccinamate; 5-Phosphoribosylamine; N-(L-Arginino)succinate; N6-(1,2-Dicarboxyethyl)-AMP; (S)-1-Pyrroline-5-carboxylate; N-Acetylaspartylglutamate; beta-Citryl-L-glutamate; N-Acetylaspartylglutamylglutamate

The pathway described above: Alanine, aspartate and glutamate metabolism - Haemophilus influenzae 10810 (serotype b)
KEGG pathway hiu00250
Class: Metabolism > Amino acid metabolism

Related pathways:
  Glycolysis / Gluconeogenesis; Citrate cycle (TCA cycle); Arginine biosynthesis; Purine metabolism; Pyrimidine metabolism; Glycine, serine and threonine metabolism; Monobactam biosynthesis; Lysine biosynthesis; Arginine and proline metabolism; Histidine metabolism; Cyanoamino acid metabolism; D-Amino acid metabolism; Glutathione metabolism; Amino sugar and nucleotide sugar metabolism; Pyruvate metabolism; Glyoxylate and dicarboxylate metabolism; Butanoate metabolism; C5-Branched dibasic acid metabolism; Nicotinate and nicotinamide metabolism; Pantothenate and CoA biosynthesis; Porphyrin metabolism; Nitrogen metabolism
